Organism: Vibrio chagasii. Proteins placed by automatic annotation (unreviewed entries).

Sub-pathway: L-valine from pyruvate
Step 1 of 4: acetolactate synthase (EC 2.2.1.6). Genes: BTO10_19925 (A0A2S7V737), BTO10_08560 (A0A2S7VBA2), BTO10_08555 (A0A2S7VCG1)
  2 pyruvate + H(+) = (2S)-2-acetolactate + CO2 [RHEA:25249]
Step 2 of 4: ketol-acid reductoisomerase (NADP(+)) (EC 1.1.1.86); ketol-acid reductoisomerase [NAD(P)(+)] (EC 1.1.1.383). Genes: ilvC (BTO10_20220, A0A2S7V745)
  (2R)-2,3-dihydroxy-3-methylbutanoate + NADP(+) = (2S)-2-acetolactate + NADPH + H(+) [RHEA:22068]
  (2R,3R)-2,3-dihydroxy-3-methylpentanoate + NADP(+) = (S)-2-ethyl-2-hydroxy-3-oxobutanoate + NADPH + H(+) [RHEA:13493]
Step 3 of 4: dihydroxy-acid dehydratase (EC 4.2.1.9). Genes: ilvD (BTO10_19940, A0A2S7V710)
  (2R,3R)-2,3-dihydroxy-3-methylpentanoate = (S)-3-methyl-2-oxopentanoate + H2O [RHEA:27694]
  (2R)-2,3-dihydroxy-3-methylbutanoate = 3-methyl-2-oxobutanoate + H2O [RHEA:24809]
Step 4 of 4: branched-chain-amino-acid transaminase (EC 2.6.1.42). Genes: ilvE (BTO10_19935, A0A2S7V6Y6)
  L-leucine + 2-oxoglutarate = 4-methyl-2-oxopentanoate + L-glutamate [RHEA:18321]
  L-valine + 2-oxoglutarate = 3-methyl-2-oxobutanoate + L-glutamate [RHEA:24813]
  L-isoleucine + 2-oxoglutarate = (S)-3-methyl-2-oxopentanoate + L-glutamate [RHEA:24801]

Pathway: L-valine biosynthesis (amino-acid biosynthesis) in Vibrio chagasii.
